A KEGG organism pathway
Organism: Luteibacter rhizovicinus DSM 16549 (Prokaryotes > Bacteria > other Gammaproteobacteria > Luteibacter)
The steps and any description are KEGG's general ones. This genome's genes are matched to them by orthology.

[Reactions]
  L-Tyrosine => L-Tyrosyl-tRNA(Tyr). ATP + L-Tyrosine + tRNA(Tyr) <=> AMP + Diphosphate + L-Tyrosyl-tRNA(Tyr) (R02918, EC 6.1.1.1). Catalysed by tyrosyl-tRNA synthetase: BJI69_08540.
  L-Alanine => L-Alanyl-tRNA. ATP + L-Alanine + tRNA(Ala) <=> AMP + Diphosphate + L-Alanyl-tRNA (R03038, EC 6.1.1.7). Catalysed by alanyl-tRNA synthetase: BJI69_13905.
  L-Arginine => L-Arginyl-tRNA(Arg). ATP + L-Arginine + tRNA(Arg) <=> AMP + Diphosphate + L-Arginyl-tRNA(Arg) (R03646, EC 6.1.1.19). Catalysed by arginyl-tRNA synthetase: BJI69_08475, BJI69_17100.
  L-Asparagine => L-Asparaginyl-tRNA(Asn). ATP + L-Asparagine + tRNA(Asn) <=> AMP + Diphosphate + L-Asparaginyl-tRNA(Asn) (R03648, EC 6.1.1.22). Catalysed by asparaginyl-tRNA synthetase: BJI69_00865.
  L-Asparaginyl-tRNA(Asn) => L-Aspartyl-tRNA(Asn). L-Asparaginyl-tRNA(Asn) + L-Glutamate + Orthophosphate + ADP <=> L-Aspartyl-tRNA(Asn) + L-Glutamine + ATP + H2O (R04212, EC 6.3.5.6). Catalysed by aspartyl-tRNA(Asn)/glutamyl-tRNA(Gln) amidotransferase subunit A: BJI69_06985.
  L-Cysteine => L-Cysteinyl-tRNA(Cys). ATP + L-Cysteine + tRNA(Cys) <=> AMP + Diphosphate + L-Cysteinyl-tRNA(Cys) (R03650, EC 6.1.1.16). Catalysed by cysteinyl-tRNA synthetase: BJI69_00705.
  L-Glutamine => Glutaminyl-tRNA. ATP + L-Glutamine + tRNA(Gln) <=> AMP + Diphosphate + Glutaminyl-tRNA (R03652, EC 6.1.1.18). Catalysed by glutaminyl-tRNA synthetase: BJI69_03210.
  Glutaminyl-tRNA => L-Glutamyl-tRNA(Gln). Glutaminyl-tRNA + L-Glutamate + Orthophosphate + ADP <=> L-Glutamyl-tRNA(Gln) + L-Glutamine + ATP + H2O (R03905, EC 6.3.5.7). Catalysed by aspartyl-tRNA(Asn)/glutamyl-tRNA(Gln) amidotransferase subunit A: BJI69_06985.
  Glycine => Glycyl-tRNA(Gly). ATP + Glycine + tRNA(Gly) <=> AMP + Diphosphate + Glycyl-tRNA(Gly) (R03654, EC 6.1.1.14). Catalysed by glycyl-tRNA synthetase alpha chain: BJI69_08590; glycyl-tRNA synthetase beta chain: BJI69_08595.
  L-Histidine => L-Histidyl-tRNA(His). ATP + L-Histidine + tRNA(His) <=> AMP + Diphosphate + L-Histidyl-tRNA(His) (R03655, EC 6.1.1.21). Catalysed by histidyl-tRNA synthetase: BJI69_13930.
  L-Isoleucine => L-Isoleucyl-tRNA(Ile). ATP + L-Isoleucine + tRNA(Ile) <=> AMP + Diphosphate + L-Isoleucyl-tRNA(Ile) (R03656, EC 6.1.1.5). Catalysed by isoleucyl-tRNA synthetase: BJI69_01455.
  L-Leucine => L-Leucyl-tRNA. ATP + L-Leucine + tRNA(Leu) <=> AMP + Diphosphate + L-Leucyl-tRNA (R03657, EC 6.1.1.4). Catalysed by leucyl-tRNA synthetase: BJI69_12495.
  L-Lysine => L-Lysyl-tRNA. ATP + L-Lysine + tRNA(Lys) <=> AMP + Diphosphate + L-Lysyl-tRNA (R03658, EC 6.1.1.6). Catalysed by lysyl-tRNA synthetase, class II: BJI69_15545.
  L-Methionine => L-Methionyl-tRNA. ATP + L-Methionine + tRNA(Met) <=> AMP + Diphosphate + L-Methionyl-tRNA (R03659, EC 6.1.1.10). Catalysed by methionyl-tRNA synthetase: BJI69_15225.
  L-Methionyl-tRNA + 10-Formyltetrahydrofolate <=> Tetrahydrofolate + N-Formylmethionyl-tRNA (R03940, EC 2.1.2.9). Catalysed by methionyl-tRNA formyltransferase: BJI69_05975.
  L-Phenylalanine => L-Phenylalanyl-tRNA(Phe). ATP + L-Phenylalanine + tRNA(Phe) <=> AMP + Diphosphate + L-Phenylalanyl-tRNA(Phe) (R03660, EC 6.1.1.20). Catalysed by phenylalanyl-tRNA synthetase alpha chain: BJI69_13300; phenylalanyl-tRNA synthetase beta chain: BJI69_13305.
  L-Proline => L-Prolyl-tRNA(Pro). ATP + L-Proline + tRNA(Pro) <=> AMP + Diphosphate + L-Prolyl-tRNA(Pro) (R03661, EC 6.1.1.15). Catalysed by prolyl-tRNA synthetase: BJI69_01650.
  L-Serine => L-Seryl-tRNA(Ser). ATP + L-Serine + tRNA(Ser) <=> AMP + Diphosphate + L-Seryl-tRNA(Ser) (R03662, EC 6.1.1.11). Catalysed by seryl-tRNA synthetase: BJI69_19995.
  L-Threonine => L-Threonyl-tRNA(Thr). ATP + L-Threonine + tRNA(Thr) <=> AMP + Diphosphate + L-Threonyl-tRNA(Thr) (R03663, EC 6.1.1.3). Catalysed by threonyl-tRNA synthetase: BJI69_13280.
  L-Tryptophan => L-Tryptophanyl-tRNA(Trp). ATP + L-Tryptophan + tRNA(Trp) <=> AMP + Diphosphate + L-Tryptophanyl-tRNA(Trp) (R03664, EC 6.1.1.2). Catalysed by tryptophanyl-tRNA synthetase: BJI69_11130.
  L-Valine => L-Valyl-tRNA(Val). ATP + L-Valine + tRNA(Val) <=> AMP + Diphosphate + L-Valyl-tRNA(Val) (R03665, EC 6.1.1.9). Catalysed by valyl-tRNA synthetase: BJI69_02485.
  L-Aspartate => L-Aspartyl-tRNA(Asp). tRNA(Asp) + L-Aspartate + ATP <=> L-Aspartyl-tRNA(Asp) + Diphosphate + AMP (R05577, EC 6.1.1.12). Catalysed by aspartyl-tRNA synthetase: BJI69_03350.
  L-Glutamate => L-Glutamyl-tRNA(Glu). tRNA(Glu) + L-Glutamate + ATP <=> L-Glutamyl-tRNA(Glu) + Diphosphate + AMP (R05578, EC 6.1.1.17). Catalysed by glutamyl-tRNA synthetase: BJI69_15470.
  L-Serine => L-Seryl-tRNA(Sec). ATP + L-Serine + tRNA(Sec) <=> AMP + Diphosphate + L-Seryl-tRNA(Sec) (R08218, EC 6.1.1.11). Catalysed by seryl-tRNA synthetase: BJI69_19995.
  L-Seryl-tRNA(Sec) => L-Selenocysteinyl-tRNA(Sec). L-Seryl-tRNA(Sec) + Selenophosphoric acid <=> L-Selenocysteinyl-tRNA(Sec) + Orthophosphate (R08219, EC 2.9.1.1). Catalysed by L-seryl-tRNA(Ser) seleniumtransferase: BJI69_17390.

[Other genes on the map]
  BJI69_08555: tRNA-Ala [K14218]
  BJI69_10090: tRNA-Ala [K14218]
  BJI69_16490: tRNA-Ala [K14218]
  BJI69_16085: tRNA-Ala [K14218]
  BJI69_00100: tRNA-Arg [K14219]
  BJI69_08870: tRNA-Arg [K14219]
  BJI69_01250: tRNA-Arg [K14219]
  BJI69_00110: tRNA-Arg [K14219]
  BJI69_13235: tRNA-Asn [K14220]
  BJI69_00020: tRNA-Asp [K14221]
  BJI69_16075: tRNA-Asp [K14221]
  BJI69_14120: tRNA-Cys [K14222]
  BJI69_04815: tRNA-Gln [K14223]
  BJI69_11920: tRNA-Gln [K14223]
  BJI69_16080: tRNA-Glu [K14224]
  BJI69_00250: tRNA-Glu [K14224]
  BJI69_14115: tRNA-Gly [K14225]
  BJI69_11985: tRNA-Gly [K14225]
  BJI69_04275: tRNA-Gly [K14225]
  BJI69_00095: tRNA-His [K14226]
  BJI69_08550: tRNA-Ile [K14227]
  BJI69_10085: tRNA-Ile [K14227]
  BJI69_16595: tRNA-Leu [K14228]
  BJI69_14125: tRNA-Leu [K14228]
  BJI69_15140: tRNA-Leu [K14228]
  BJI69_00080: tRNA-Leu [K14228]
  BJI69_15800: tRNA-Leu [K14228]
  BJI69_03250: tRNA-Lys [K14229]
  BJI69_00090: tRNA-Lys [K14229]
  BJI69_05880: tRNA-Met [K14230]
  BJI69_21320: tRNA-Met [K14230]
  BJI69_21330: tRNA-Met [K14230]
  BJI69_06045: tRNA-Met [K14230]
  BJI69_02180: tRNA-Phe [K14231]
  BJI69_00105: tRNA-Pro [K14232]
  BJI69_13925: tRNA-Pro [K14232]
  BJI69_13320: tRNA-Pro [K14232]
  BJI69_21535: tRNA-Ser [K14233]
  BJI69_13915: tRNA-Ser [K14233]
  BJI69_19990: tRNA-Ser [K14233]
  BJI69_21690: tRNA-Ser [K14233]
  BJI69_11115: tRNA-Thr [K14234]
  BJI69_11990: tRNA-Thr [K14234]
  BJI69_01440: tRNA-Thr [K14234]
  BJI69_12000: tRNA-Trp [K14235]
  BJI69_11980: tRNA-Tyr [K14236]
  BJI69_01375: tRNA-Val [K14237]
  BJI69_00025: tRNA-Val [K14237]
  BJI69_13250: tRNA-Val [K14237]
  BJI69_17380: tRNA-Sec [K14238]

The pathway described above: Aminoacyl-tRNA biosynthesis - Luteibacter rhizovicinus DSM 16549
KEGG pathway lrz00970
Class: Genetic Information Processing > Translation
